Spermidine biosynthesis in Megasphaera micronuciformis F0359

Class: Amine and polyamine biosynthesis. Proteins placed by automatic annotation (unreviewed entries).

Sub-pathway: spermidine from putrescine
Step 1 of 1: spermidine synthase (EC 2.5.1.16). Genes: speE (HMPREF9429_01674, E2ZDX5), speE (HMPREF9429_01680, E2ZDX8)
  S-adenosyl 3-(methylsulfanyl)propylamine + putrescine = S-methyl-5'-thioadenosine + spermidine + H(+) [RHEA:12721]
